Organism: Durio zibethinus
Source: MapMan bin assignment (PLAZA 5.0)

Genes assigned to this bin (2):
- Duzib151G0442
- Duzib212G0361

MapMan bin: Nucleotide metabolism > purines > catabolism > ureidoglycolate amidohydrolase
Identifier: 6.1.5.10
Parent bin: Nucleotide metabolism > purines > catabolism
